Fatty acid beta-oxidation in Paracidovorax valerianellae

Class: Lipid metabolism. Proteins placed by automatic annotation (unreviewed entries).

Member: 3-hydroxyacyl-CoA dehydrogenase (EC 1.1.1.35). Genes: SAMN05192589_101354 (A0A1G6JA45), SAMN05192589_11410 (A0A1G7BAY2), SAMN05192589_11473 (A0A1G7BI96)
  a (3S)-3-hydroxyacyl-CoA + NAD(+) = a 3-oxoacyl-CoA + NADH + H(+) [RHEA:22432]
Other members. Genes: SAMN05192589_106221 (A0A1G6V1I5)
